Pathway: Alanine, aspartate and glutamate metabolism - Aquabacterium sp. J223
KEGG pathway aqj00250
Organism: Aquabacterium sp. J223 (Prokaryotes > Bacteria > Betaproteobacteria > Aquabacterium)
The steps and any description are KEGG's general ones. This genome's genes are matched to them by orthology.
Only part of this genome's gene assignments is listed here.
Class: Metabolism > Amino acid metabolism

## Reactions
* (S)-1-Pyrroline-5-carboxylate <=> L-Glutamate. (S)-1-Pyrroline-5-carboxylate + NAD+ + 2 H2O <=> L-Glutamate + NADH + H+ (R00707, EC 1.2.1.88). Catalysed by RHH-type transcriptional regulator, proline utilization regulon repressor / proline dehydrogenase / delta 1-pyrroline-5-carboxylate dehydrogenase: putA (LRS07_09590).
* (S)-1-Pyrroline-5-carboxylate <=> L-Glutamate. (S)-1-Pyrroline-5-carboxylate + NADP+ + 2 H2O <=> L-Glutamate + NADPH + H+ (R00708, EC 1.2.1.88). Catalysed by RHH-type transcriptional regulator, proline utilization regulon repressor / proline dehydrogenase / delta 1-pyrroline-5-carboxylate dehydrogenase: putA.
* L-Aspartate => N-(L-Arginino)succinate. ATP + L-Citrulline + L-Aspartate <=> AMP + Diphosphate + N-(L-Arginino)succinate (R01954, EC 6.3.4.5). Catalysed by argininosuccinate synthase: argG (LRS07_12175).
